Organism: Propionivibrio dicarboxylicus. Proteins placed by automatic annotation (unreviewed entries).

Sub-pathway: isopentenyl diphosphate from 1-deoxy-D-xylulose 5-phosphate
Step 1 of 6: 1-deoxy-D-xylulose-5-phosphate reductoisomerase (EC 1.1.1.267). Genes: dxr (SAMN05660652_01874, A0A1G8DBJ2)
  2-C-methyl-D-erythritol 4-phosphate + NADP(+) = 1-deoxy-D-xylulose 5-phosphate + NADPH + H(+) [RHEA:13717]
Step 2 of 6: 2-C-methyl-D-erythritol 4-phosphate cytidylyltransferase (EC 2.7.7.60). Genes: ispD (SAMN05660652_02579, A0A1G8GG66)
  2-C-methyl-D-erythritol 4-phosphate + CTP + H(+) = 4-CDP-2-C-methyl-D-erythritol + diphosphate [RHEA:13429]
Step 3 of 6: 4-(cytidine 5'-diphospho)-2-C-methyl-D-erythritol kinase (EC 2.7.1.148). Genes: ispE (SAMN05660652_00087, A0A1G7V4K2)
  4-CDP-2-C-methyl-D-erythritol + ATP = 4-CDP-2-C-methyl-D-erythritol 2-phosphate + ADP + H(+) [RHEA:18437]
Step 4 of 6: 2-C-methyl-D-erythritol 2,4-cyclodiphosphate synthase (EC 4.6.1.12). Genes: ispF (SAMN05660652_02580, A0A1G8GFY5)
  4-CDP-2-C-methyl-D-erythritol 2-phosphate = 2-C-methyl-D-erythritol 2,4-cyclic diphosphate + CMP [RHEA:23864]
Step 5 of 6: (E)-4-hydroxy-3-methylbut-2-enyl-diphosphate synthase (flavodoxin) (EC 1.17.7.3). Genes: ispG (SAMN05660652_03904, A0A1G8MR23)
  (2E)-4-hydroxy-3-methylbut-2-enyl diphosphate + oxidized [flavodoxin] + H2O + 2 H(+) = 2-C-methyl-D-erythritol 2,4-cyclic diphosphate + reduced [flavodoxin] [RHEA:43604]
Step 6 of 6: 4-hydroxy-3-methylbut-2-enyl diphosphate reductase (EC 1.17.7.4). Genes: ispH (SAMN05660652_01221, A0A1G7ZPF2)
  dimethylallyl diphosphate + 2 oxidized [2Fe-2S]-[ferredoxin] + H2O = (2E)-4-hydroxy-3-methylbut-2-enyl diphosphate + 2 reduced [2Fe-2S]-[ferredoxin] + 2 H(+) [RHEA:24825]
  isopentenyl diphosphate + 2 oxidized [2Fe-2S]-[ferredoxin] + H2O = (2E)-4-hydroxy-3-methylbut-2-enyl diphosphate + 2 reduced [2Fe-2S]-[ferredoxin] + 2 H(+) [RHEA:24488]

Pathway: isopentenyl diphosphate biosynthesis via DXP pathway (isoprenoid biosynthesis) in Propionivibrio dicarboxylicus.
